Dimethylallyl diphosphate biosynthesis in Fusarium flagelliforme

Class: Isoprenoid biosynthesis. Proteins placed by automatic annotation (unreviewed entries).

Sub-pathway: dimethylallyl diphosphate from isopentenyl diphosphate
Step 1 of 1: isopentenyl-diphosphate Delta-isomerase (EC 5.3.3.2). Genes: FIE12Z_11955 (A0A395M9Q2)
  isopentenyl diphosphate = dimethylallyl diphosphate [RHEA:23284]
